Novobiocin biosynthesis - Thermobifida fusca
KEGG pathway tfu00401
Organism: Thermobifida fusca (Prokaryotes > Bacteria > Actinomycetota > Thermobifida)
The steps and any description are KEGG's general ones. This genome's genes are matched to them by orthology.
Class: Metabolism > Biosynthesis of other secondary metabolites

## Reactions
  L-Tyrosine <=> 3-(4-Hydroxyphenyl)pyruvate. L-Tyrosine + 2-Oxoglutarate <=> 3-(4-Hydroxyphenyl)pyruvate + L-Glutamate (R00734, EC 2.6.1.1, 2.6.1.9). Catalysed by aspartate aminotransferase: Tfu_2253, Tfu_2661; histidinol-phosphate aminotransferase: Tfu_1151, Tfu_2223, Tfu_3018.
  Prephenate => 3-(4-Hydroxyphenyl)pyruvate. Prephenate + NAD+ <=> 3-(4-Hydroxyphenyl)pyruvate + CO2 + NADH + H+ (R01728, EC 1.3.1.12). Catalysed by prephenate dehydrogenase: Tfu_1208.
